XMP biosynthesis via de novo pathway in Pseudothermotoga hypogea DSM 11164 = NBRC 106472

Class: Purine metabolism. Proteins placed by automatic annotation (unreviewed entries).

Sub-pathway: XMP from IMP
Step 1 of 1: IMP dehydrogenase (EC 1.1.1.205). Genes: guaB (AJ81_00465, A0A0X1KNS6)
  IMP + NAD(+) + H2O = XMP + NADH + H(+) [RHEA:11708]
